# Carbohydrate metabolism > gluconeogenesis > cytosolic fructose-1,6-bisphosphatase

Organism: Daucus carota
Source: MapMan bin assignment (PLAZA 5.0)

Genes assigned to this bin (1):
- DCAR_019086

Identifier: 3.10.3
Parent bin: Carbohydrate metabolism > gluconeogenesis
